Organism: Cardiobacterium valvarum. Proteins placed by automatic annotation (unreviewed entries).

Sub-pathway: CoA from (R)-pantothenate
Step 1 of 5: pantothenate kinase (EC 2.7.1.33). Genes: coaX (NCTC13294_01278, A0A381E7L7)
  (R)-pantothenate + ATP = (R)-4'-phosphopantothenate + ADP + H(+) [RHEA:16373]
Step 3 of 5: phosphopantothenoylcysteine decarboxylase (EC 4.1.1.36); phosphopantothenate--cysteine ligase (CTP) (EC 6.3.2.5). Genes: coaBC (NCTC13294_02541, A0A381EF64)
  N-[(R)-4-phosphopantothenoyl]-L-cysteine + H(+) = (R)-4'-phosphopantetheine + CO2 [RHEA:16793]
  (R)-4'-phosphopantothenate + L-cysteine + CTP = N-[(R)-4-phosphopantothenoyl]-L-cysteine + CMP + diphosphate + H(+) [RHEA:19397]
Step 4 of 5: pantetheine-phosphate adenylyltransferase (EC 2.7.7.3). Genes: coaD (NCTC13294_00405, A0A381E022)
  (R)-4'-phosphopantetheine + ATP + H(+) = 3'-dephospho-CoA + diphosphate [RHEA:19801]
Step 5 of 5: dephospho-CoA kinase (EC 2.7.1.24). Genes: coaE (NCTC13294_02389, A0A381EET0)
  3'-dephospho-CoA + ATP = ADP + CoA + H(+) [RHEA:18245]

Pathway: coenzyme A biosynthesis (cofactor biosynthesis) in Cardiobacterium valvarum.
